One subsystem of EMBL GEMs Xanthomonas maliensis M97, a genome-scale metabolic model of Xanthomonas maliensis M97: 9 reactions and 12 genes.
The model file names no subsystems; reactions are grouped by the subsystem or pathway that their identifiers have in BiGG, VMH, KEGG or MetaCyc, so a group may be only a fragment of its pathway.

1. D-serine dehydrogenase
   NADP+ + D-Serine <-> 2-Aminomalonate semialdehyde + H+ + NADPH  (cytosol)
   Genes: WP_022971859.1

2. L-serine dehydrogenase, EC 1.1.1.276
   NADP+ + L-Serine <-> 2-Aminomalonate semialdehyde + H+ + NADPH  (cytosol)
   Genes: WP_022971859.1 or WP_022972240.1

3. Glycine hydroxymethyltransferase, reversible, EC 2.1.2.1
   L-Serine + 5,6,7,8-Tetrahydrofolate <-> Glycine + H2O + 5,10-Methylenetetrahydrofolate  (cytosol)
   Genes: WP_022970998.1

4. Glycine C-acetyltransferase, EC 2.3.1.37
   Acetyl-CoA + Glycine <-> L-2-Amino-3-oxobutanoate + CoA  (cytosol)
   Genes: WP_022972611.1 or WP_022974485.1

5. Glycerate kinase, EC 2.7.1.31
   ATP + (R)-Glycerate -> D-Glycerate 2-phosphate + ADP + H+  (cytosol)
   Genes: WP_022972790.1

6. Phosphoglycerate dehydrogenase, EC 1.1.1.95
   3-Phospho-D-glycerate + NAD+ -> 3-Phosphohydroxypyruvate + H+ + NADH  (cytosol)
   Genes: WP_022970850.1 or WP_022971536.1

7. Phosphoserine transaminase, EC 2.6.1.52
   3-Phosphohydroxypyruvate + L-Glutamate -> 2-Oxoglutarate + O-Phospho-L-serine  (cytosol)
   Genes: WP_022971041.1

8. L-serine deaminase, EC 4.3.1.19
   L-Serine -> Ammonium + Pyruvate  (cytosol)
   Genes: WP_022972146.1 or WP_022973247.1

9. L-threonine dehydrogenase, EC 1.1.1.103
   NAD+ + L-Threonine -> L-2-Amino-3-oxobutanoate + H+ + NADH  (cytosol)
   Genes: WP_022974491.1

Subsystem: Glycine and Serine Metabolism